PDLIM1: predicted functional interactions
Reactome functional interaction network. Organism: Homo sapiens.

PDLIM1 has a predicted functional interaction (classifier score) with ACTN1 (0.91), ACTN2 (0.91), ACTN3 (0.91), ACTN4 (0.96), HK2 (0.88).